MapMan bin: Cell cycle organisation > organelle division > mitochondrion and peroxisome division
Species: Setaria viridis
Database: MapMan bin assignment (PLAZA 5.0)
Identifier: 13.6.2
Parent bin: Cell cycle organisation > organelle division
Child terms with annotated genes: Cell cycle organisation > organelle division > mitochondrion and peroxisome division > dynamin-like protein (DRP3) (2); Cell cycle organisation > organelle division > mitochondrion and peroxisome division > DRP3-recruiting factor (FIS1) (2); Cell cycle organisation > organelle division > mitochondrion and peroxisome division > mitochondrial fission factor (NETWORK/ELM1) (2); Cell cycle organisation > organelle division > mitochondrion and peroxisome division > peroxisomal fission factor (PEX11) (4)

Cell cycle organisation > organelle division > mitochondrion and peroxisome division > dynamin-like protein (DRP3) (2):
- LOC117865846 (dynamin-related protein 3A)
- LOC117857137 (dynamin-related protein 3B)

Cell cycle organisation > organelle division > mitochondrion and peroxisome division > DRP3-recruiting factor (FIS1) (2):
- LOC117840851 (mitochondrial fission 1 protein A)
- LOC117848416 (mitochondrial fission 1 protein A)

Cell cycle organisation > organelle division > mitochondrion and peroxisome division > mitochondrial fission factor (NETWORK/ELM1) (2):
LOC117865255, LOC117866902

Cell cycle organisation > organelle division > mitochondrion and peroxisome division > peroxisomal fission factor (PEX11) (4):
- LOC117835590 (peroxisomal membrane protein 11-3)
- LOC117838440 (peroxisomal membrane protein 11-1)
- LOC117851310 (peroxisomal membrane protein 11-5)
- LOC117863069 (peroxisomal membrane protein 11-4)
